Path2Models BMID000000140919: Pentose and glucuronate interconversions
Organism: Xenopus laevis
11 reactions and 14 genes.
The model assigns no subsystems; reactions are grouped by the KEGG pathway of their KEGG reaction, so a group may be only a fragment of its pathway. Arrows are two-way because the pipeline did not curate directions.

- D-xylulose 5-phosphate(2-) ⇌ D-ribulose 5-phosphate(2-) in the intracellular. D-Ribulose-5-phosphate 3-epimerase (EC 5.1.3.1), encoded by rpe.S.
- H(+) + D-xylulose 5-phosphate(2-) + ADP ⇌ ATP + D-Xylulose in the intracellular. ATP:D-xylulose 5-phosphotransferase (EC 2.7.1.17), encoded by xylb.L.
- H(+) + L-arabinopyranose + NADPH ⇌ NADP(+) + L-arabinitol in the intracellular. L-Arabitol:NADP+ 1-oxidoreductase (EC 1.1.1.21), encoded by akr1b1.S.
- H(+) + NADH(2-) + L-arabinopyranose ⇌ NAD(+) + L-arabinitol in the intracellular. L-Arabitol:NAD+ 1-oxidoreductase (EC 1.1.1.21), encoded by akr1b1.S.
- L-gulonate + NAD(+) ⇌ H(+) + NADH(2-) + 3-dehydro-L-gulonate in the intracellular. L-Gulonate:NAD+ 3-oxidoreductase (EC 1.1.1.45), encoded by cryl1.L.
- H2O + UDP-D-glucose(2-) + 2 NAD(+) ⇌ 3 H(+) + 2 NADH(2-) + UDP-alpha-D-glucuronate(3-) in the intracellular. UDP-glucose:NAD+ 6-oxidoreductase (EC 1.1.1.22), encoded by ugdh.L or ugdh.S.
- H(+) + NADPH + L-Xylulose ⇌ NADP(+) + xylitol in the intracellular. Xylitol:NADP+ 4-oxidoreductase (L-xylulose-forming) (EC 1.1.1.10), encoded by dcxr.L.
- H(+) + D-xylose + NADPH ⇌ NADP(+) + xylitol in the intracellular. xylitol:NADP+ oxidoreductase (EC 1.1.1.21, 1.1.1.307), encoded by akr1b1.S.
- H(+) + D-xylono-1,5-lactone + NADPH ⇌ D-xylose + NADP(+) in the intracellular. D-xylose:NADP+ 1-oxidoreductase (EC 1.1.1.179, 1.1.1.47, 1.3.1.20), encoded by dhdl.L.
- H2O + NADP(+) + 2,5-dioxopentanoate ⇌ 2 H(+) + 2-oxoglutarate + NADPH in the intracellular. 2,5-dioxopentanoate:NADP+ 5-oxidoreductase (EC 1.2.1.-, 1.2.1.26, 1.2.1.3), encoded by aldh3a2.S or aldh2.L or aldh3a2.L or aldh16a1.S.
- H(+) + diphosphate(3-) + UDP-D-glucose(2-) ⇌ H(+) + UTP (3-) + alpha-D-glucose 1-phosphate(2-) in the intracellular. UTP:alpha-D-glucose-1-phosphate uridylyltransferase (EC 2.7.7.9), encoded by ugp2.S or ugp2.L.